A KEGG organism pathway
Organism: Yersinia massiliensis (Prokaryotes > Bacteria > Enterobacteria > Yersinia)
Projected from a reference pathway through KEGG orthologs, so not all of it need apply to this organism.

[Reactions]
  trans-3-Chloro-2-propene-1-ol => trans-3-Chloroallyl aldehyde. trans-3-Chloro-2-propene-1-ol + NAD+ <=> trans-3-Chloroallyl aldehyde + NADH + H+ (R05233, EC 1.1.1.1). Catalysed by S-(hydroxymethyl)glutathione dehydrogenase / alcohol dehydrogenase: DA391_07650; acetaldehyde dehydrogenase / alcohol dehydrogenase: DA391_10745; alcohol dehydrogenase: fucO (DA391_19160).
  cis-3-Chloro-2-propene-1-ol => cis-3-Chloroallyl aldehyde. cis-3-Chloro-2-propene-1-ol + NAD+ <=> cis-3-Chloroallyl aldehyde + NADH + H+ (R05234, EC 1.1.1.1). Catalysed by S-(hydroxymethyl)glutathione dehydrogenase / alcohol dehydrogenase: DA391_07650; acetaldehyde dehydrogenase / alcohol dehydrogenase: DA391_10745; alcohol dehydrogenase: fucO.

This pathway is Chloroalkane and chloroalkene degradation - Yersinia massiliensis.
KEGG pathway yma00625
Class: Metabolism > Xenobiotics biodegradation and metabolism
